Organism: Oryza brachyantha
Source: MapMan bin assignment (PLAZA 5.0)

Genes assigned to this bin (11):
- LOC102703673 (probable protein phosphatase 2C 41)
- LOC102711859 (probable protein phosphatase 2C 10)
- LOC102717801 (probable protein phosphatase 2C 52)
- LOC102720138 (probable protein phosphatase 2C 44)
- LOC102720160 (probable protein phosphatase 2C 62)
- LOC102720819 (probable protein phosphatase 2C 44)
- OB01G32380
- OB02G19750
- OB04G35190
- OB06G24740
- OB06G33710

MapMan bin: Protein modification > phosphorylation > protein serine/threonine phosphatase superfamily > PPM/PP2C Mn/Mg-dependent phosphatase families > clade F phosphatase
Identifier: 18.4.25.2.6
Parent bin: Protein modification > phosphorylation > protein serine/threonine phosphatase superfamily > PPM/PP2C Mn/Mg-dependent phosphatase families
